Pathway: Glycerolipid metabolism - Nocardioides baekrokdamisoli
KEGG pathway nbe00561
Organism: Nocardioides baekrokdamisoli (Prokaryotes > Bacteria > Actinomycetota > Nocardioides)
Genes are placed on KEGG's reference pathway by orthology. The organism may not use every step.
Only part of this genome's gene assignments is listed here.
Class: Metabolism > Lipid metabolism

## Acylglycerol degradation (module M00098, partly present)
Step 1: Triacylglycerol => 1,2-Diacyl-sn-glycerol. Triacylglycerol + H2O <=> 1,2-Diacyl-sn-glycerol + Fatty acid (R02250, EC 3.1.1.3). Catalysed by triacylglycerol lipase: Back2_15860.
Step 2: 1,2-Diacyl-sn-glycerol => 1-Acylglycerol. 1,2-Diacyl-sn-glycerol + H2O <=> 1-Acylglycerol + Fatty acid (R02687, EC 3.1.1.3). Catalysed by triacylglycerol lipase: Back2_15860.
Step 3: 1-Acylglycerol => Glycerol. Reaction R01351.

## Further reactions
- 1-Acyl-sn-glycerol 3-phosphate => Phosphatidate. Phosphatidate + CoA <=> 1-Acyl-sn-glycerol 3-phosphate + Acyl-CoA (R02241, EC 2.3.1.51). Catalysed by 1-acyl-sn-glycerol-3-phosphate acyltransferase: Back2_03280, Back2_07290, Back2_25900.
- 1,2-Diacyl-sn-glycerol => Triacylglycerol. Triacylglycerol + CoA <=> 1,2-Diacyl-sn-glycerol + Acyl-CoA (R02251, EC 2.3.1.20). Catalysed by wax synthase / diacylglycerol O-acyltransferase: Back2_09950, Back2_17260, Back2_27050, Back2_29370.
- sn-Glycerol 3-phosphate => Glycerol. sn-Glycerol 3-phosphate + H2O <=> Glycerol + Orthophosphate (R00841, EC 3.1.3.21). Catalysed by glycerol-1-phosphatase: Back2_03460.
- Glycerol => sn-Glycerol 3-phosphate. ATP + Glycerol <=> ADP + sn-Glycerol 3-phosphate (R00847, EC 2.7.1.30). Catalysed by glycerol kinase: glpK (Back2_25930).
- 1,2-Diacyl-sn-glycerol => Phosphatidate. ATP + 1,2-Diacyl-sn-glycerol <=> ADP + Phosphatidate (R02240, EC 2.7.1.107). Catalysed by diacylglycerol kinase (ATP): Back2_02460, Back2_08890.
